Pathway: Cysteine and methionine metabolism - Treponema pedis
KEGG pathway tped00270
Organism: Treponema pedis (Prokaryotes > Bacteria > Spirochaetota > Treponema)
Projected from a reference pathway through KEGG orthologs, so not all of it need apply to this organism.
Class: Metabolism > Amino acid metabolism

## Methionine degradation (module M00035, partly present)
(1) L-Methionine => S-Adenosyl-L-methionine. Orthophosphate + Diphosphate + S-Adenosyl-L-methionine <=> ATP + L-Methionine + H2O (R00177, EC 2.5.1.6). Catalysed by S-adenosylmethionine synthetase: metK (TPE_2729).
(2) S-Adenosyl-L-methionine => S-Adenosyl-L-homocysteine. S-Adenosyl-L-methionine + DNA cytosine <=> S-Adenosyl-L-homocysteine + 5-Methylcytosine in DNA (R04858, EC 2.1.1.37). Catalysed by DNA (cytosine-5)-methyltransferase 1: TPE_0406.
(3) S-Adenosyl-L-homocysteine => L-Homocysteine. Reaction R00192. No gene is listed for this step.
(4) L-Serine + L-Homocysteine => L-Cystathionine. Reaction R01290. No gene is listed for this step.

## Further reactions
5'-Methylthioadenosine => 5-Methylthio-D-ribose. 5'-Methylthioadenosine + H2O <=> Adenine + 5-Methylthio-D-ribose (R01401, EC 3.2.2.9). Catalysed by adenosylhomocysteine nucleosidase: TPE_0492, TPE_0833.
5-Methylthio-D-ribose => S-Methyl-5-thio-D-ribose 1-phosphate. ATP + 5-Methylthio-D-ribose <=> ADP + S-Methyl-5-thio-D-ribose 1-phosphate (R04143, EC 2.7.1.100). Catalysed by 5-methylthioribose kinase: mtnK (TPE_2499).
S-Methyl-5-thio-D-ribose 1-phosphate <=> S-Methyl-5-thio-D-ribulose 1-phosphate (R04420, EC 5.3.1.23). Catalysed by methylthioribose-1-phosphate isomerase: mtnA (TPE_2314).
L-Cystathionine => L-Homocysteine. L-Cystathionine + H2O <=> L-Homocysteine + Ammonia + Pyruvate (R01286, EC 4.4.1.13). Catalysed by cysteine-S-conjugate beta-lyase: TPE_1090.
S-Adenosyl-L-homocysteine => S-Ribosyl-L-homocysteine. S-Adenosyl-L-homocysteine + H2O <=> S-Ribosyl-L-homocysteine + Adenine (R00194, EC 3.2.2.9). Catalysed by adenosylhomocysteine nucleosidase: TPE_0492, TPE_0833.
L-Methionine => Methanethiol. L-Methionine + H2O <=> Methanethiol + Ammonia + 2-Oxobutanoate (R00654, EC 4.4.1.11). Catalysed by methionine-gamma-lyase: megL (TPE_1938).
L-Cysteine <=> Pyruvate. L-Cysteine + H2O <=> Hydrogen sulfide + Pyruvate + Ammonia (R00782, EC 4.4.1.13). Catalysed by cysteine-S-conjugate beta-lyase: TPE_1090.
L-Cystine => Thiocysteine. L-Cystine + H2O <=> Pyruvate + Ammonia + Thiocysteine (R02408, EC 4.4.1.13). Catalysed by cysteine-S-conjugate beta-lyase: TPE_1090.
L-Serine => Dehydroalanine. L-Serine <=> Dehydroalanine + H2O (R00590, EC 4.3.1.17). Catalysed by L-serine dehydratase: sdhA (TPE_0221), sdhB (TPE_0222).
